Chromatin organisation > post-translational histone modification > histone lysine methylation > class-I histone methyltransferase activities > PRC2 histone methylation complex > VRN/FIS/EMF core subcomplexes > catalytic component CLF/SWN/MEA
Schrenkiella parvula, MapMan bin assignment (PLAZA 5.0)

Identifier: 12.3.3.2.1.1.4
Parent bin: Chromatin organisation > post-translational histone modification > histone lysine methylation > class-I histone methyltransferase activities > PRC2 histone methylation complex > VRN/FIS/EMF core subcomplexes

Genes assigned to this bin (3):
- Sp1g01600
- Sp6g01900
- Sp4g02390
